Oxidative phosphorylation in Vibrio mimicus

Class: Energy metabolism. Proteins placed by automatic annotation (unreviewed entries).

Member: cytochrome-c oxidase (EC 7.1.1.9). Genes: ccoN (AL544_020700, A0A2J9V3G0)
  4 Fe(II)-[cytochrome c] + O2 + 8 H(+)(in) = 4 Fe(III)-[cytochrome c] + 2 H2O + 4 H(+)(out) [RHEA:11436]
Other members. Genes: ccoP (AL544_020685, A0A1D8SB33)
